One subsystem of EMBL GEMs Marivita hallyeonensis DSM 29431, a genome-scale metabolic model of Marivita hallyeonensis DSM 29431: 9 reactions and 11 genes.
The model file names no subsystems; reactions are grouped by the subsystem or pathway that their identifiers have in BiGG, VMH, KEGG or MetaCyc, so a group may be only a fragment of its pathway.

reaction | equation | compartment | EC | gene rule | PMID
D-serine dehydrogenase | NADP+ + D-Serine ⇌ 2-Aminomalonate semialdehyde + H+ + NADPH | cytosol | - | WP_072776041.1 or WP_072776227.1 | -
L-serine dehydrogenase | NADP+ + L-Serine ⇌ 2-Aminomalonate semialdehyde + H+ + NADPH | cytosol | 1.1.1.276 | WP_072776041.1 or WP_072776227.1 | -
Glycerate kinase | ATP + (R)-Glycerate → D-Glycerate 2-phosphate + ADP + H+ | cytosol | 2.7.1.31 | WP_072776559.1 | -
Phosphoglycerate dehydrogenase | 3-Phospho-D-glycerate + NAD+ → 3-Phosphohydroxypyruvate + H+ + NADH | cytosol | 1.1.1.95 | WP_072776125.1 or WP_072777733.1 | -
Phosphoserine transaminase | 3-Phosphohydroxypyruvate + L-Glutamate → 2-Oxoglutarate + O-Phospho-L-serine | cytosol | 2.6.1.52 | WP_072777734.1 | -
Phosphoserine phosphatase (L-serine) | H2O + O-Phospho-L-serine → Phosphate + L-Serine | cytosol | 3.1.3.3 | WP_072777735.1 | -
Glycine hydroxymethyltransferase, reversible | L-Serine + 5,6,7,8-Tetrahydrofolate ⇌ Glycine + H2O + 5,10-Methylenetetrahydrofolate | cytosol | 2.1.2.1 | WP_072776050.1 | -
Glycine C-acetyltransferase | Acetyl-CoA + Glycine ⇌ L-2-Amino-3-oxobutanoate + CoA | cytosol | 2.3.1.37 | - | -
L-serine deaminase | L-Serine → Ammonium + Pyruvate | cytosol | 4.3.1.19 | WP_072776283.1 or WP_072778293.1 or WP_072779134.1 | -

Genes: WP_072776041.1, WP_072776227.1, WP_072776050.1, WP_072776559.1, WP_072776125.1, WP_072777733.1, WP_072777734.1, WP_072777735.1, WP_072776283.1, WP_072778293.1, WP_072779134.1

Subsystem: Glycine and Serine Metabolism